Organism: Arthrobacter oryzae. Proteins placed by automatic annotation (unreviewed entries).

Member: glycerol-3-phosphate dehydrogenase [NAD(P)(+)] (EC 1.1.1.94); glycerol-3-phosphate dehydrogenase (NAD(+)) (EC 1.1.1.8). Genes: gpsA (D7003_11660, A0A3N0BX77)
  sn-glycerol 3-phosphate + NAD(+) = dihydroxyacetone phosphate + NADH + H(+) [RHEA:11092]
  sn-glycerol 3-phosphate + NADP(+) = dihydroxyacetone phosphate + NADPH + H(+) [RHEA:11096]

Pathway: glycerophospholipid metabolism (membrane lipid metabolism) in Arthrobacter oryzae.
